Phytohormone action > abscisic acid > perception and signalling > signal transducer (KEG)
Beta vulgaris, MapMan bin assignment (PLAZA 5.0)

Identifier: 11.1.2.4
Parent bin: Phytohormone action > abscisic acid > perception and signalling

Genes assigned to this bin (1):
- EL10Ac2g02773
